Organism: Punica granatum
Source: MapMan bin assignment (PLAZA 5.0)

Phosphatidate phosphatase (4):
PGR042G0807, PGR083G1458, PGR102G3341, PGR119G0299

Phosphatidate phosphatase (2):
PGR004G0770, PGR031G3722

Phosphatidate phosphatase (2):
PGR004G0770 PGR142G2113

Phosphatidate phosphatase (1):
PGR102G0163

MapMan bin: Lipid metabolism > glycerolipid biosynthesis > diacylglycerol
Identifier: 5.2.2
Parent bin: Lipid metabolism > glycerolipid biosynthesis
Child terms with annotated genes: Lipid metabolism > glycerolipid biosynthesis > diacylglycerol > phosphatidate phosphatase (LPP-alpha) (4); Lipid metabolism > glycerolipid biosynthesis > diacylglycerol > phosphatidate phosphatase (LPP-beta) (2); Lipid metabolism > glycerolipid biosynthesis > diacylglycerol > phosphatidate phosphatase (LPP-gamma) (2); Lipid metabolism > glycerolipid biosynthesis > diacylglycerol > phosphatidate phosphatase (LPP-epsilon) (1)
